1D-myo-inositol hexakisphosphate biosynthesis V (from Ins(1,3,4)P3)

Organism: Citrus sinensis
Source: SweetorangeCyc enzyme list, placed on PMN pathways by enzyme name (computationally predicted pathway/genome database)

Reactions in order:
1. D-myo-inositol (1,3,4)-trisphosphate + ATP => H+ + D-myo-inositol (1,3,4,6)-tetrakisphosphate + ADP (EC 2.7.1.159; 2.7.1.133-RXN)
   enzyme: inositol 1,3,4-triphosphate 6 kinase, encoded by ORANGE1.1G047754M.G, ORANGE1.1G019076M.G, ORANGE1.1G019319M.G, ORANGE1.1G038140M.G, ORANGE1.1G047916M.G, ORANGE1.1G037279M.G
2. D-myo-inositol (1,3,4,6)-tetrakisphosphate + ATP => H+ + D-myo-inositol 1,3,4,5,6-pentakisphosphate + ADP (EC 2.7.1.140; 2.7.1.140-RXN)
   no enzyme is linked to this step in the database
3. D-myo-inositol (1,3,4)-trisphosphate + ATP => H+ + D-myo-inositol (1,3,4,5)-tetrakisphosphate + ADP (EC 2.7.1.159; 2.7.1.139-RXN)
   enzyme: myo-inositol polyphosphate kinase, encoded by ORANGE1.1G047754M.G, ORANGE1.1G019076M.G, ORANGE1.1G019319M.G, ORANGE1.1G038140M.G, ORANGE1.1G047916M.G, ORANGE1.1G037279M.G
4. D-myo-inositol (1,3,4,5)-tetrakisphosphate + ATP => H+ + D-myo-inositol 1,3,4,5,6-pentakisphosphate + ADP (EC 2.7.1.151; RXN-7184)
   no enzyme is linked to this step in the database
5. ATP + D-myo-inositol 1,3,4,5,6-pentakisphosphate => ADP + phytate + H+ (EC 2.7.1.158; RXN-7163)
   enzyme: inositol-1,3,4,5,6-pentakisphosphate 2-kinase, encoded by ORANGE1.1G013484M.G
   follows step 2

Genes (7): ORANGE1.1G047754M.G, ORANGE1.1G019076M.G, ORANGE1.1G019319M.G, ORANGE1.1G038140M.G, ORANGE1.1G047916M.G, ORANGE1.1G037279M.G, ORANGE1.1G013484M.G

Identifier: PWY-6554
Synonyms: phytate biosynthesis
Pathway class: Phytate Biosynthesis
Linked pathways: phytate -> inositol diphosphates biosynthesis
Evidence in the reference record: computational

Summary (from the reference record of this pathway):
Summary from MetaCyc: General Background 1D-myo-inositol 1,2,3,4,5,6-hexakisphosphate (phytate, phytic acid) is one of the most prevalent forms of phosphorylated inositols in the eukaryotic cell, with a total concentration of 15-100 μM [PMID 3426614, 1684044, 8435066]. It's cellular distribution is not completely known - some of it is soluble, some is "wall-papered" around membranes, while some is bound to proteins [PMID 9838040]. In plant seeds, large amount of phytate are complexed with cations and deposited as globular inclusions in membrane-bound storage bodies [PMID 15700415]. The compound has been proposed to have a number of signaling roles, including regulation of insulin exocytosis [PMID 9114007], regulation of nuclear mRNA export [PMID 10390371, 10683435], binding of the clathrin assembly proteins AP2 and AP3 [PMID 1849645, 1371119], inhibition of clathrin cage assembly [PMID 7814377, 7829485], and inhibition of serine and threonine protein phosphatases that are thought to regulate L-type Ca2+ channels [PMID 9334307]. About This Pathway In plant cells phytate serves as a storage form of myo-inositol, phosphate and mineral nutrients for utilization during seed germination and seedling growth. It is deposited within single-membrane storage organelles referred to as protein bodies and is usually present as mixed complexes with different cations, including K+, Mg2+, Ca2+, Fe2+, and Zn2+, known as phytin [PMID 11590064, 8744268]. Although phytin only makes up about 1% of the seed weight, it may contain up to 80% of the total seed phosphorus [PMID 15700415]. Phytate is also present in other plant tissues and organs such as pollen, roots, tuber and turions in smaller quantities [PMID 14568069]. One phytate biosynthetic pathway found in plants proceeds from D-myo-inositol (1,4,5)-trisphosphate (produced by phospholipase C) as described in 1D-myo-inositol hexakisphosphate biosynthesis I (from Ins(1,4,5)P3) by a series of successive phosphorylations carried out by only two enzymes. A second, indirect pathway, has been suggested to occur via D-myo-inositol (1,3,4)-trisphosphate. The pathway is indirect because D-myo-inositol (1,3,4)-trisphosphate itself is produced from D-myo-inositol (1,4,5)-trisphosphate (see D-myo-inositol (1,3,4)-trisphosphate biosynthesis). However, once formed, D-myo-inositol (1,3,4)-trisphosphate can be phosphorylated by inositol-tetrakisphosphate 1-kinase [multifunctional] (AT5G16760.1), an enzyme that does not recognize D-myo-inositol (1,4,5)-trisphosphate as substrate [PMID 14568069]. The products of AT5G16760.1 are then phosphorylated further by the same enzymes used in 1D-myo-inositol hexakisphosphate biosynthesis I (from Ins(1,4,5)P3).
